Organism: Salinivirga cyanobacteriivorans. Proteins placed by automatic annotation (unreviewed entries).

Sub-pathway: 1-deoxy-D-xylulose 5-phosphate from D-glyceraldehyde 3-phosphate and pyruvate
Step 1 of 1: 1-deoxy-D-xylulose-5-phosphate synthase (EC 2.2.1.7). Genes: dxs_3 (L21SP5_02232, A0A0S2I0D1)
  D-glyceraldehyde 3-phosphate + pyruvate + H(+) = 1-deoxy-D-xylulose 5-phosphate + CO2 [RHEA:12605]

Pathway: 1-deoxy-D-xylulose 5-phosphate biosynthesis (metabolic intermediate biosynthesis) in Salinivirga cyanobacteriivorans.
